Organism: Triticum dicoccoides
Source: MapMan bin assignment (PLAZA 5.0)

Receptor (1):
LOC119307047

MapMan bin: Phytohormone action > signalling peptides > NCRP (non-cysteine-rich-peptide) category > PIP/PIPL-peptide activity
Identifier: 11.10.1.1
Parent bin: Phytohormone action > signalling peptides > NCRP (non-cysteine-rich-peptide) category
Child terms with annotated genes: Phytohormone action > signalling peptides > NCRP (non-cysteine-rich-peptide) category > PIP/PIPL-peptide activity > PIP/PIPL peptide receptor (RLK7) (1)
